Organism: Chitinophaga rupis. Proteins placed by automatic annotation (unreviewed entries).

Sub-pathway: 3-deoxy-D-manno-octulosonate from D-ribulose 5-phosphate
Step 2 of 3: 3-deoxy-8-phosphooctulonate synthase (EC 2.5.1.55). Genes: SAMN04488505_103529 (A0A1H7W1P3)
  D-arabinose 5-phosphate + phosphoenolpyruvate + H2O = 3-deoxy-alpha-D-manno-2-octulosonate-8-phosphate + phosphate [RHEA:14053]

Pathway: 3-deoxy-D-manno-octulosonate biosynthesis (carbohydrate biosynthesis) in Chitinophaga rupis.
